Organism: Chanos chanos. Proteins placed by automatic annotation (unreviewed entries).

Member: heparosan-N-sulfate-glucuronate 5-epimerase (EC 5.1.3.17). Genes: glceb (A0A6J2UTN8), glcea (A0A6J2VFP4)
  [heparosan-N-sulfate](n) = [heparan-N-sulfate](n) [RHEA:20197]
Member: [heparan sulfate]-glucosamine N-sulfotransferase (EC 2.8.2.8). Genes: ndst1b (A0A6J2W1Q9), ndst1a (A0A6J2X118)
  alpha-D-glucosaminyl-[heparan sulfate](n) + 3'-phosphoadenylyl sulfate = N-sulfo-alpha-D-glucosaminyl-[heparan sulfate](n) + adenosine 3',5'-bisphosphate + 2 H(+) [RHEA:21980]
Other members. Genes: ndst2a (A0A6J2VAB4), ndst2b (A0A6J2VEL6), ndst3 (A0A6J2WHW1)

Pathway: heparin biosynthesis (glycan metabolism) in Chanos chanos.
